Organism: Winogradskyella jejuensis. Proteins placed by automatic annotation (unreviewed entries).

Member: D-alanine--D-alanine ligase (EC 6.3.2.4). Genes: ddl (SAMN05444148_0321, A0A1M5KG47)
  2 D-alanine + ATP = D-alanyl-D-alanine + ADP + phosphate + H(+) [RHEA:11224]
Member: UDP-N-acetylmuramate dehydrogenase (EC 1.3.1.98). Genes: murB (SAMN05444148_0486, A0A1M5L0F0)
  UDP-N-acetyl-alpha-D-muramate + NADP(+) = UDP-N-acetyl-3-O-(1-carboxyvinyl)-alpha-D-glucosamine + NADPH + H(+) [RHEA:12248]
Member: glutamate racemase (EC 5.1.1.3). Genes: murI (SAMN05444148_0694, A0A1M5LRF6)
  L-glutamate = D-glutamate [RHEA:12813]
Member: UDP-N-acetylmuramoyl-L-alanine--D-glutamate ligase (EC 6.3.2.9). Genes: murD (SAMN05444148_0580, A0A1M5LC60)
  UDP-N-acetyl-alpha-D-muramoyl-L-alanine + D-glutamate + ATP = UDP-N-acetyl-alpha-D-muramoyl-L-alanyl-D-glutamate + ADP + phosphate + H(+) [RHEA:16429]
Member: UDP-N-acetylglucosamine 1-carboxyvinyltransferase (EC 2.5.1.7). Genes: murA (SAMN05444148_2709, A0A1M5V3H7)
  phosphoenolpyruvate + UDP-N-acetyl-alpha-D-glucosamine = UDP-N-acetyl-3-O-(1-carboxyvinyl)-alpha-D-glucosamine + phosphate [RHEA:18681]
Member: UDP-N-acetylmuramate--L-alanine ligase (EC 6.3.2.8). Genes: murC (SAMN05444148_0577, A0A1M5LDE8)
  UDP-N-acetyl-alpha-D-muramate + L-alanine + ATP = UDP-N-acetyl-alpha-D-muramoyl-L-alanine + ADP + phosphate + H(+) [RHEA:23372]
Member: UDP-N-acetylmuramoyl-L-alanyl-D-glutamate--2,6-diaminopimelate ligase (EC 6.3.2.13). Genes: murE (SAMN05444148_0582, A0A1M5LC24)
  UDP-N-acetyl-alpha-D-muramoyl-L-alanyl-D-glutamate + meso-2,6-diaminopimelate + ATP = UDP-N-acetyl-alpha-D-muramoyl-L-alanyl-gamma-D-glutamyl-meso-2,6-diaminopimelate + ADP + phosphate + H(+) [RHEA:23676]
Member: UDP-N-acetylmuramoyl-tripeptide--D-alanyl-D-alanine ligase (EC 6.3.2.10). Genes: murF (SAMN05444148_1569, A0A1M5RGE6)
  D-alanyl-D-alanine + UDP-N-acetyl-alpha-D-muramoyl-L-alanyl-gamma-D-glutamyl-meso-2,6-diaminopimelate + ATP = UDP-N-acetyl-alpha-D-muramoyl-L-alanyl-gamma-D-glutamyl-meso-2,6-diaminopimeloyl-D-alanyl-D-alanine + ADP + phosphate + H(+) [RHEA:28374]
Member: phospho-N-acetylmuramoyl-pentapeptide-transferase (EC 2.7.8.13). Genes: mraY (SAMN05444148_0581, A0A1M5LBX9)
  UDP-N-acetyl-alpha-D-muramoyl-L-alanyl-gamma-D-glutamyl-meso-2,6-diaminopimeloyl-D-alanyl-D-alanine + di-trans,octa-cis-undecaprenyl phosphate = di-trans,octa-cis-undecaprenyl diphospho-N-acetyl-alpha-D-muramoyl-L-alanyl-D-glutamyl-meso-2,6-diaminopimeloyl-D-alanyl-D-alanine + UMP [RHEA:28386]
Member: undecaprenyldiphospho-muramoylpentapeptide beta-N-acetylglucosaminyltransferase (EC 2.4.1.227). Genes: murG (SAMN05444148_0578, A0A1M5LBR6)
  di-trans,octa-cis-undecaprenyl diphospho-N-acetyl-alpha-D-muramoyl-L-alanyl-D-glutamyl-meso-2,6-diaminopimeloyl-D-alanyl-D-alanine + UDP-N-acetyl-alpha-D-glucosamine = di-trans,octa-cis-undecaprenyl diphospho-[N-acetyl-alpha-D-glucosaminyl-(1->4)]-N-acetyl-alpha-D-muramoyl-L-alanyl-D-glutamyl-meso-2,6-diaminopimeloyl-D-alanyl-D-alanine + UDP + H(+) [RHEA:31227]

Pathway: peptidoglycan biosynthesis (cell wall biogenesis) in Winogradskyella jejuensis.
